Pathway: Quorum sensing - Microbacterium paludicola
KEGG pathway mpal02024
Organism: Microbacterium paludicola (Prokaryotes > Bacteria > Actinomycetota > Microbacterium)
Genes are placed on KEGG's reference pathway by orthology. The organism may not use every step.
Class: Cellular Processes > Cellular community - prokaryotes

Interactions and regulation (reference wiring, genes placed by orthology):
Key: -> activation, -| inhibition, => induced expression, =| repressed expression, --- binding, -+- dissociation, ..> indirect effect, -/- lost interaction, ... state change.
BO218_07450 [luxS] is linked to R-THMF (relation type not given)

Genes:
BO218_07450: S-ribosylhomocysteine lyase [K07173; EC 4.4.1.21]
BO218_15030: hypothetical protein [K12990; EC 2.4.1.-]
BO218_05355: 3-deoxy-7-phosphoheptulonate synthase [K01626; EC 2.5.1.54]
BO218_15790: chorismate-binding protein [K13063; EC 2.6.1.86]
BO218_10300: DNA-binding response regulator [K07667]
BO218_02945: glutamate decarboxylase [K01580; EC 4.1.1.15]
BO218_11910: autoinducer 2 aldolase [K08321; EC 2.3.1.245]
BO218_09500: hypothetical protein [K02055]
BO218_09510: ABC transporter permease [K02053]
BO218_09515: ABC transporter permease [K02054]
BO218_09505: ABC transporter ATP-binding protein [K02052]
BO218_13970: amino acid ABC transporter substrate-binding protein [K01999]
BO218_11335: hypothetical protein [K01999]
BO218_11340: branched-chain amino acid ABC transporter permease [K01997]
BO218_13995: branched-chain amino acid ABC transporter permease [K01997]
BO218_13990: branched-chain amino acid ABC transporter permease [K01998]
BO218_11345: branched-chain amino acid ABC transporter permease [K01998]
BO218_11350: ABC transporter ATP-binding protein [K01995]
BO218_13985: ABC transporter ATP-binding protein [K01995]
livF (BO218_11355): branched-chain amino acid ABC transporter ATP-binding protein [K01996]
BO218_13980: ABC transporter ATP-binding protein [K01996]
BO218_09655: hypothetical protein [K20276]
BO218_01595: hypothetical protein [K20276]
BO218_08145: hypothetical protein [K20276]
BO218_05370: long-chain fatty acid--CoA ligase [K01897; EC 6.2.1.3]
BO218_14360: long-chain fatty acid--CoA ligase [K01897; EC 6.2.1.3]
BO218_03380: long-chain fatty acid--CoA ligase [K01897; EC 6.2.1.3]
BO218_05570: hypothetical protein [K01897; EC 6.2.1.3]
BO218_14715: riboflavin biosynthesis protein RibD [K11752; EC 3.5.4.26, 1.1.1.193]
BO218_00770: hypothetical protein [K09936]
BO218_02215: ABC transporter substrate-binding protein [K15580]
BO218_02220: ABC transporter permease [K15581]
BO218_02225: peptide ABC transporter permease [K15582]
BO218_02230: ABC transporter ATP-binding protein [K10823, K15583]
BO218_08740: hypothetical protein [K02035]
BO218_01300: ABC transporter substrate-binding protein [K02035]
BO218_01435: ABC transporter substrate-binding protein [K02035]
BO218_10510: peptide ABC transporter [K02035]
BO218_15380: peptide ABC transporter substrate-binding protein [K02035]
BO218_11515: hypothetical protein [K02035]
BO218_11850: hypothetical protein [K02035]
BO218_12210: peptide ABC transporter substrate-binding protein [K02035]
BO218_08310: peptide ABC transporter substrate-binding protein [K02035]
BO218_08490: ABC transporter substrate-binding protein [K02035]
BO218_12960: ABC transporter substrate-binding protein [K02035]
BO218_08725: hypothetical protein [K02033]
BO218_01305: glutathione ABC transporter permease GsiC [K02033]
BO218_01440: ABC transporter permease [K02033]
BO218_10515: peptide ABC transporter permease [K02033]
BO218_15375: ABC transporter permease [K02033]
BO218_11520: peptide ABC transporter permease [K02033]
BO218_11845: peptide ABC transporter permease [K02033]
BO218_12220: ABC transporter permease [K02033]
BO218_08315: ABC transporter permease [K02033]
BO218_08485: peptide ABC transporter permease [K02033]
BO218_12965: peptide ABC transporter permease [K02033]
BO218_08730: hypothetical protein [K02034]
BO218_01310: ABC transporter permease [K02034]
BO218_01445: ABC transporter permease [K02034]
BO218_10520: peptide ABC transporter permease [K02034]
BO218_15370: peptide ABC transporter permease [K02034]
BO218_11525: ABC transporter permease [K02034]
BO218_11840: peptide ABC transporter permease [K02034]
BO218_12215: peptide ABC transporter permease [K02034]
BO218_08480: ABC transporter permease [K02034]
BO218_12970: ABC transporter permease [K02034]
BO218_08320: ABC transporter [K02031]
BO218_08475: dipeptide/oligopeptide/nickel ABC transporter ATP-binding protein [K02031]
BO218_15365: ABC transporter ATP-binding protein [K02031]
BO218_11530: ABC transporter ATP-binding protein [K02031]
BO218_01450: ABC transporter ATP-binding protein [K02031]
BO218_08735: hypothetical protein [K02031]
BO218_01315: glutathione ABC transporter ATP-binding protein [K02031]
BO218_10525: ABC transporter ATP-binding protein [K02031]
BO218_02255: glutathione ABC transporter ATP-binding protein [K02031]
BO218_12975: ABC transporter ATP-binding protein [K02031]
BO218_12225: hypothetical protein [K02031]
BO218_11835: hypothetical protein [K02031]
BO218_08470: dipeptide/oligopeptide/nickel ABC transporter ATP-binding protein [K02032]
BO218_11065: membrane protein insertase YidC [K03217]
BO218_07345: preprotein translocase YidC [K03217]
BO218_06750: preprotein translocase subunit SecE [K03073]
BO218_05025: preprotein translocase subunit SecG [K03075]
BO218_13170: preprotein translocase subunit SecY [K03076]
BO218_04405: preprotein translocase subunit YajC [K03210]
BO218_15185: preprotein translocase subunit SecA [K03070; EC 7.4.2.8]
BO218_03675: signal recognition particle-docking protein FtsY [K03110]
BO218_03645: signal recognition particle protein [K03106; EC 3.6.5.4]
BO218_10380: hypothetical protein [K01114; EC 3.1.4.3]
